Carbohydrate metabolism > starch metabolism > degradation > hydrolysis and phosphorolysis
Malus domestica, MapMan bin assignment (PLAZA 5.0)

Identifier: 3.2.3.3
Parent bin: Carbohydrate metabolism > starch metabolism > degradation
Child terms with annotated genes: Carbohydrate metabolism > starch metabolism > degradation > hydrolysis and phosphorolysis > amylase activities (19); Carbohydrate metabolism > starch metabolism > degradation > hydrolysis and phosphorolysis > starch-debranching activities (3); Carbohydrate metabolism > starch metabolism > degradation > hydrolysis and phosphorolysis > plastidial glucanotransferase (DPE1) (1); Carbohydrate metabolism > starch metabolism > degradation > hydrolysis and phosphorolysis > plastidial alpha-glucan phosphorylase (3)

Carbohydrate metabolism > starch metabolism > degradation > hydrolysis and phosphorolysis > amylase activities (19):
MD13G1078600, MD06G1043900, MD16G1078200, MD16G1231500, MD04G1056200, MD05G1081100, MD13G1226400, MD17G1058700, MD13G1174000, MD15G1005200, MD08G1006000, MD09G1103800, MD00G1035200, MD07G1137800, MD01G1059800, MD05G1081200, MD16G1175300, MD08G1101700, MD09G1066000

Carbohydrate metabolism > starch metabolism > degradation > hydrolysis and phosphorolysis > starch-debranching activities (3):
MD01G1100100 MD08G1188900 MD15G1376800

Carbohydrate metabolism > starch metabolism > degradation > hydrolysis and phosphorolysis > plastidial glucanotransferase (DPE1) (1):
MD15G1333300

Carbohydrate metabolism > starch metabolism > degradation > hydrolysis and phosphorolysis > plastidial alpha-glucan phosphorylase (3):
MD00G1156200, MD09G1062600, MD16G1063300
